A KEGG organism pathway
Organism: Nocardioides rotundus (Prokaryotes > Bacteria > Actinomycetota > Nocardioides)
The steps and any description are KEGG's general ones. This genome's genes are matched to them by orthology.
Only part of this genome's gene assignments is listed here.

[Reaction sequence 1]
Step 1: Propanoyl-CoA => (S)-Methylmalonyl-CoA. ATP + Propanoyl-CoA + HCO3- <=> ADP + Orthophosphate + (S)-Methylmalonyl-CoA (R01859, EC 6.4.1.3). Catalysed by acetyl-CoA/propionyl-CoA/long-chain acyl-CoA carboxylase, biotin carboxylase, biotin carboxyl carrier protein: K8W59_12420; propionyl-CoA/long-chain acyl-CoA carboxylase carboxyl transferase subunit: K8W59_12360; acyl-CoA carboxylase epsilon subunit: K8W59_12365.
Step 2: (S)-Methylmalonyl-CoA => (R)-Methylmalonyl-CoA. (R)-Methylmalonyl-CoA <=> (S)-Methylmalonyl-CoA (R02765, EC 5.1.99.1). Catalysed by methylmalonyl-CoA/ethylmalonyl-CoA epimerase: mce (K8W59_11000).
Step 3: (R)-Methylmalonyl-CoA <=> Succinyl-CoA (R00833, EC 5.4.99.2). Catalysed by methylmalonyl-CoA mutase: scpA (K8W59_12605), K8W59_12610.

[Reaction sequence 2 (genes listed for only part of it)]
Step 1: D-Ribulose 1,5-bisphosphate => 2-Phosphoglycolate + 3-Phospho-D-glycerate. Reaction R03140.
Step 2: 2-Phosphoglycolate => Glycolate. Reaction R01334.
Step 3: Glycolate + Oxygen <=> Glyoxylate + Hydrogen peroxide (R00475, EC 1.1.3.15). Catalysed by glycolate dehydrogenase FAD-linked subunit: K8W59_13620.
Step 4: Hydrogen peroxide => Oxygen. 2 Hydrogen peroxide <=> Oxygen + 2 H2O (R00009, EC 1.11.1.6). Catalysed by catalase: K8W59_14625.
Step 5: From the product of step 3: Glyoxylate + L-Glutamate => 2-Oxoglutarate + Glycine. Glycine + 2-Oxoglutarate <=> Glyoxylate + L-Glutamate (R00372, EC 2.6.1.44). Catalysed by alanine-glyoxylate transaminase / serine-glyoxylate transaminase / serine-pyruvate transaminase: K8W59_13605.
Alternative to step 5: Glyoxylate => Glycine. L-Alanine + Glyoxylate <=> Pyruvate + Glycine (R00369, EC 2.6.1.44). Catalysed by alanine-glyoxylate transaminase / serine-glyoxylate transaminase / serine-pyruvate transaminase: K8W59_13605.
Step 6: Glycine => L-Serine. 5,10-Methylenetetrahydrofolate + Glycine + H2O <=> Tetrahydrofolate + L-Serine (R00945, EC 2.1.2.1). Catalysed by glycine hydroxymethyltransferase: K8W59_07140.
Step 7: L-Serine + Glyoxylate <=> Hydroxypyruvate + Glycine (R00588, EC 2.6.1.45). Catalysed by alanine-glyoxylate transaminase / serine-glyoxylate transaminase / serine-pyruvate transaminase: K8W59_13605.
Step 8: Hydroxypyruvate => D-Glycerate. Reaction R01388 or R01392.
Step 9: D-Glycerate => 3-Phospho-D-glycerate. Reaction R01514.
Step 10: From the product of step 7: Glycine => Ammonia. Glycine + Tetrahydrofolate + NAD+ <=> 5,10-Methylenetetrahydrofolate + Ammonia + CO2 + NADH + H+ (R01221, EC 1.4.1.27). Catalysed by glycine cleavage system P protein (glycine dehydrogenase): gcvP (K8W59_08145); dihydrolipoyl dehydrogenase: lpdA (K8W59_06920), lpdA (K8W59_12475); glycine cleavage system T protein (aminomethyltransferase): gcvT (K8W59_06935); glycine cleavage system H protein: gcvH (K8W59_08120).

[Reaction sequence 3 (genes listed for only part of it)]
Step 1: Acetyl-CoA + Oxaloacetate <=> Citrate. Citrate + CoA <=> Acetyl-CoA + H2O + Oxaloacetate (R00351, EC 2.3.3.1). Catalysed by citrate synthase: K8W59_02205, K8W59_05380.
Step 2: Citrate <=> cis-Aconitate. Citrate <=> cis-Aconitate + H2O (R01325, EC 4.2.1.3). Catalysed by aconitate hydratase A / 2-methylisocitrate dehydratase: acnA (K8W59_09825).
Step 3: cis-Aconitate <=> Isocitrate. Isocitrate <=> cis-Aconitate + H2O (R01900, EC 4.2.1.3). Catalysed by aconitate hydratase A / 2-methylisocitrate dehydratase: acnA.
Step 4: Isocitrate => Glyoxylate. Reaction R00479.
Step 5: Acetyl-CoA + Glyoxylate => (S)-Malate. L-Malyl-CoA <=> Acetyl-CoA + Glyoxylate (R00473, EC 4.1.3.24). Catalysed by malyl-CoA/(S)-citramalyl-CoA lyase: K8W59_01590. Then: L-Malyl-CoA + H2O <=> (S)-Malate + CoA (R10612).
Step 6: (S)-Malate <=> Oxaloacetate. (S)-Malate + NAD+ <=> Oxaloacetate + NADH + H+ (R00342, EC 1.1.1.37). Catalysed by malate dehydrogenase: K8W59_12660.

[Further reactions]
Acetyl-CoA => Acetoacetyl-CoA. 2 Acetyl-CoA <=> CoA + Acetoacetyl-CoA (R00238, EC 2.3.1.9). Catalysed by acetyl-CoA C-acetyltransferase: K8W59_00730, K8W59_09700, K8W59_10995, K8W59_14535, K8W59_19810.
(2S)-Ethylmalonyl-CoA <=> (2R)-Ethylmalonyl-CoA (R09979, EC 5.1.99.1). Catalysed by methylmalonyl-CoA/ethylmalonyl-CoA epimerase: mce.
(2R)-Ethylmalonyl-CoA <=> (2S)-Methylsuccinyl-CoA (R09292, EC 5.4.99.63). Catalysed by ethylmalonyl-CoA mutase: K8W59_11225.
L-erythro-3-Methylmalyl-CoA => Propanoyl-CoA + Glyoxylate. Propanoyl-CoA + Glyoxylate <=> L-erythro-3-Methylmalyl-CoA (R00934, EC 4.1.3.24). Catalysed by malyl-CoA/(S)-citramalyl-CoA lyase: K8W59_01590.
Formate <=> CO2. Formate + NAD+ <=> H+ + CO2 + NADH (R00519, EC 1.17.1.9). Catalysed by formate dehydrogenase major subunit: K8W59_01980; formate dehydrogenase iron-sulfur subunit: K8W59_01975.
2-Oxoglutarate + Glyoxylate => 2-Hydroxy-3-oxoadipate. 2-Hydroxy-3-oxoadipate + CO2 <=> 2-Oxoglutarate + Glyoxylate (R00474, EC 2.2.1.5). Catalysed by multifunctional 2-oxoglutarate metabolism enzyme: K8W59_11395.
Glycolate => Glyoxylate. Glycolate + Acceptor <=> Glyoxylate + Reduced acceptor (R00476, EC 1.1.99.14). Catalysed by glycolate dehydrogenase FAD-linked subunit: K8W59_13620.
L-Glutamate => L-Glutamine. ATP + L-Glutamate + Ammonia <=> ADP + Orthophosphate + L-Glutamine (R00253, EC 6.3.1.2). Catalysed by glutamine synthetase: glnA (K8W59_06460), glnA (K8W59_06865).
Hydroxypyruvate <=> 2-Hydroxy-3-oxopropanoate (R01394, EC 5.3.1.22). Catalysed by hydroxypyruvate isomerase: K8W59_15315.
D-Glycerate <=> 2-Hydroxy-3-oxopropanoate. D-Glycerate + NAD+ <=> 2-Hydroxy-3-oxopropanoate + NADH + H+ (R01745, EC 1.1.1.60). Catalysed by 2-hydroxy-3-oxopropionate reductase: K8W59_15310.
D-Glycerate <=> 2-Hydroxy-3-oxopropanoate. D-Glycerate + NADP+ <=> 2-Hydroxy-3-oxopropanoate + NADPH + H+ (R01747, EC 1.1.1.60). Catalysed by 2-hydroxy-3-oxopropionate reductase: K8W59_15310.
D-Glycerate => 2-Phospho-D-glycerate. D-Glycerate + ATP <=> 2-Phospho-D-glycerate + ADP (R08572, EC 2.7.1.165). Catalysed by glycerate 2-kinase: K8W59_13060, K8W59_15845.
Acetate => Acetyl-CoA. ATP + Acetate + CoA <=> AMP + Diphosphate + Acetyl-CoA (R00235, EC 6.2.1.1). Catalysed by acetyl-CoA synthetase: K8W59_07055, acs (K8W59_17245).
N-Formylderivatives => Formate. 10-Formyltetrahydrofolate + H2O <=> Formate + Tetrahydrofolate (R00944, EC 3.5.1.10). Catalysed by formyltetrahydrofolate deformylase: purU (K8W59_00300).

Name of this pathway: Glyoxylate and dicarboxylate metabolism - Nocardioides rotundus
KEGG pathway nro00630
Class: Metabolism > Carbohydrate metabolism

[Modules complete in this genome]
Propanoyl-CoA metabolism, propanoyl-CoA => succinyl-CoA (M00741)
Glycine cleavage system (M00621)
